Pathway: Ubiquinone and other terpenoid-quinone biosynthesis - Candidatus Kinetoplastidibacterium blastocrithidiae (ex Strigomonas culicis)
KEGG pathway kbl00130
Organism: Candidatus Kinetoplastidibacterium blastocrithidiae (ex Strigomonas culicis) (Prokaryotes > Bacteria > Betaproteobacteria > Kinetoplastidibacterium)
Derived from the reference map by orthology, which does not show that the pathway is active here.
Class: Metabolism > Metabolism of cofactors and vitamins

Ubiquinone (UQ), also called coenzyme Q, and plastoquinone (PQ) are electron carriers in oxidative phosphorylation and photosynthesis, respectively. The quinoid nucleus of ubiquinone is derived from the shikimate pathway; 4-hydroxybenzoate is directly formed from chorismate in bacteria, while it can be formed from either chorismate or tyrosine in yeast. The following biosynthesis of terpenoid moiety involves reactions of prenylation, decarboxylation, and three hydroxylations alternating with three methylations. The order of these reactions are somewhat different between bacteria and yeast. Phylloquinone (vitamin K1), menaquinone (vitamin K2), and tocopherol (vitamin E) are fat-soluble vitamins. Phylloquinone is a compound present in all photosynthetic plants serving as a cofactor for photosystem I-mediated electron transport. Menaquinone is an obligatory component of the electron-transfer pathway in bacteria.

Ubiquinone biosynthesis, prokaryotes, chorismate (+ polyprenyl-PP) => ubiquinol (module M00117, partly present)
1. Chorismate <=> 4-Hydroxybenzoate. Reaction R01302. No gene is listed for this step.
2. 4-Hydroxybenzoate + all-trans-Polyprenyl diphosphate => 4-Hydroxy-3-polyprenylbenzoate. all-trans-Polyprenyl diphosphate + 4-Hydroxybenzoate <=> 4-Hydroxy-3-polyprenylbenzoate + Diphosphate (R05000, EC 2.5.1.39). Catalysed by 4-hydroxybenzoate polyprenyltransferase: ubiA (CKBE_00113).
3. 4-Hydroxy-3-polyprenylbenzoate => 2-Polyprenylphenol. 2-Polyprenylphenol + CO2 <=> 4-Hydroxy-3-polyprenylbenzoate (R04985, EC 4.1.1.98). Catalysed by 4-hydroxy-3-polyprenylbenzoate decarboxylase: CKBE_00285; flavin prenyltransferase: CKBE_00239.
4. 2-Polyprenylphenol => 2-Polyprenyl-6-hydroxyphenol. 2-Polyprenylphenol + NADPH + H+ + Oxygen <=> 2-Polyprenyl-6-hydroxyphenol + NADP+ + H2O (R08768, EC 1.14.13.240). Catalysed by 2-polyprenylphenol 6-hydroxylase: CKBE_00210.
5. 2-Polyprenyl-6-hydroxyphenol => 2-Polyprenyl-6-methoxyphenol. 2-Polyprenyl-6-hydroxyphenol + S-Adenosyl-L-methionine <=> 2-Polyprenyl-6-methoxyphenol + S-Adenosyl-L-homocysteine (R08769, EC 2.1.1.222). Catalysed by 2-polyprenyl-6-hydroxyphenyl methylase / 3-demethylubiquinone-9 3-methyltransferase: ubiG (CKBE_00549).
6. 2-Polyprenyl-6-methoxyphenol => 2-Methoxy-6-all-trans-polyprenyl-1,4-benzoquinol. 2-Polyprenyl-6-methoxyphenol + Oxygen <=> 2-Methoxy-6-all-trans-polyprenyl-1,4-benzoquinol + H2O (R12658, EC 1.14.13.-). Catalysed by 2-octaprenyl-6-methoxyphenol hydroxylase: CKBE_00649.
7. 2-Methoxy-6-all-trans-polyprenyl-1,4-benzoquinol => 5-Methoxy-2-methyl-3-(all-trans-polyprenyl)benzene-1,4-diol. S-Adenosyl-L-methionine + 2-Methoxy-6-all-trans-polyprenyl-1,4-benzoquinol <=> S-Adenosyl-L-homocysteine + 5-Methoxy-2-methyl-3-(all-trans-polyprenyl)benzene-1,4-diol (R09737, EC 2.1.1.201). Catalysed by demethylmenaquinone methyltransferase / 2-methoxy-6-polyprenyl-1,4-benzoquinol methylase: CKBE_00227.
8. 5-Methoxy-2-methyl-3-(all-trans-polyprenyl)benzene-1,4-diol => 3-Demethylubiquinol. 5-Methoxy-2-methyl-3-(all-trans-polyprenyl)benzene-1,4-diol + Reduced acceptor + Oxygen <=> 3-Demethylubiquinol + Acceptor + H2O (R12067, EC 1.14.99.60). Catalysed by 3-demethoxyubiquinol 3-hydroxylase: CKBE_00256.
9. 3-Demethylubiquinol => Ubiquinol. S-Adenosyl-L-methionine + 3-Demethylubiquinol <=> S-Adenosyl-L-homocysteine + Ubiquinol (R12657, EC 2.1.1.64). Catalysed by 2-polyprenyl-6-hydroxyphenyl methylase / 3-demethylubiquinone-9 3-methyltransferase: ubiG.

Further reactions
- Demethylmenaquinol => Menaquinol. Demethylmenaquinol + S-Adenosyl-L-methionine <=> Menaquinol + S-Adenosyl-L-homocysteine (R09736, EC 2.1.1.163). Catalysed by demethylmenaquinone methyltransferase / 2-methoxy-6-polyprenyl-1,4-benzoquinol methylase: CKBE_00227.
- Links 2-Polyprenyl-3-methyl-6-methoxy-1,4-benzoquinone and 2-Polyprenyl-3-methyl-5-hydroxy-6-methoxy-1,4-benzoquinone. 2-Polyprenyl-3-methyl-6-methoxy-1,4-benzoquinone + Reduced acceptor + Oxygen <=> 2-Polyprenyl-3-methyl-5-hydroxy-6-methoxy-1,4-benzoquinone + Acceptor + H2O (R08775, EC 1.14.13.-). Catalysed by 3-demethoxyubiquinol 3-hydroxylase: CKBE_00256.
- 2-Polyprenyl-6-methoxyphenol + Oxygen <=> 2-Polyprenyl-6-methoxy-1,4-benzoquinone + H2O (R08773, EC 1.14.13.-). Catalysed by 2-octaprenyl-6-methoxyphenol hydroxylase: CKBE_00649.
- 2-Polyprenyl-6-methoxy-1,4-benzoquinone + S-Adenosyl-L-methionine <=> 2-Polyprenyl-3-methyl-6-methoxy-1,4-benzoquinone + S-Adenosyl-L-homocysteine (R08774). Catalysed by demethylmenaquinone methyltransferase / 2-methoxy-6-polyprenyl-1,4-benzoquinol methylase: CKBE_00227.
